Cardiolipin biosynthesis

Organism: Physcomitrella patens
Source: Plant Reactome R-PPA-1119260; GO: cardiolipin biosynthetic process (GO:0032049)

Inferred computationally, by protein orthology, from the curated rice pathway; names of forms and residue numbers follow that pathway's proteins.

Parent pathway: Fatty acid and lipid metabolism

Steps in order:

Step 1: CDP-DAG synthesis
Equation: CTP [cytosol] + PA [cytosol] -> CDP-DAG [endoplasmic reticulum membrane] + PPi [cytosol]
Catalysed by: Phosphatidate cytidylyltransferase [endoplasmic reticulum membrane], phosphatidate cytidylyltransferase activity (EC 2.7.7.41)
Where:
  PA = phosphatidate(2-)
  CDP-DAG = CDP-diacylglycerol(2-)
  Phosphatidate cytidylyltransferase = any of LOC112293428, Homologues of phosphatidate cytidylyltransferase
  Homologues of phosphatidate cytidylyltransferase = any of LOC112279064, LOC112294085
Follows, from another pathway: Synthesis of phosphatidic acid (in Phospholipid biosynthesis I)
Next: step 2
Leads on, in another pathway, to: Synthesis of phosphatidylserine (in Phospholipid biosynthesis I)

Step 2: CDP-diacylglycerol+glycerol-3-phosphate-->phosphatidylglycerol phosphate+CMP
Equation: CDP-DAG [mitochondrial inner membrane] + G3P [mitochondrial matrix] -> CMP [mitochondrial matrix] + Phosphatidylglycerol phosphate [mitochondrial inner membrane]
Catalysed by: LOC112289545 [mitochondrial inner membrane], CDP-diacylglycerol-glycerol-3-phosphate 3-phosphatidyltransferase activity (EC 2.7.8.5)
Where:
  G3P = sn-glycerol 3-phosphate(2-)
  CMP = cytidine 5'-monophosphate(2-)
Next: step 3

Step 3: phosphatidylglycerol-phosphate+H2O-->phosphatidyl-glycerol+phosphate
Equation: H2O [mitochondrial matrix] + Phosphatidylglycerol phosphate [mitochondrial inner membrane] -> Pi [mitochondrial matrix] + L-1-phosphatidyl-glycerol [mitochondrial inner membrane]
Catalysed by: Phosphatidylglycerophosphatase (LOC112280904) [mitochondrial matrix], phosphatidylglycerophosphatase activity (EC 3.1.3.27)
Where:
  L-1-phosphatidyl-glycerol = an L-1-phosphatidyl-glycerol
Next: step 4

Step 4: phosphatidyl-glycerol+CDP-diacylglycerol-->Cardiolipin+CMP
Equation: L-1-phosphatidyl-glycerol [mitochondrial inner membrane] + CDP-DAG [mitochondrial inner membrane] -> cardiolipin [mitochondrial inner membrane] + CMP [mitochondrial matrix]
Catalysed by: Homologues of cardiolipin synthase [mitochondrial inner membrane], cardiolipin synthase activity (EC 2.7.8)
Where:
  Homologues of cardiolipin synthase = any of LOC112288676, Pp3c7_18290

Members (7): LOC112279064, LOC112280904, LOC112288676, LOC112289545, LOC112293428, LOC112294085, Pp3c7_18290